Organism: Micromonospora lupini str. Lupac 08. Proteins placed by automatic annotation (unreviewed entries).

Sub-pathway: 4-amino-2-methyl-5-diphosphomethylpyrimidine from 5-amino-1-(5-phospho-D-ribosyl)imidazole
Step 2 of 3: hydroxymethylpyrimidine kinase (EC 2.7.1.49); phosphooxymethylpyrimidine kinase (EC 2.7.4.7). Genes: MILUP08_46274 (I0LC30)
  4-amino-5-hydroxymethyl-2-methylpyrimidine + ATP = 4-amino-2-methyl-5-(phosphooxymethyl)pyrimidine + ADP + H(+) [RHEA:23096]
  4-amino-2-methyl-5-(phosphooxymethyl)pyrimidine + ATP = 4-amino-2-methyl-5-(diphosphooxymethyl)pyrimidine + ADP [RHEA:19893]

Sub-pathway: thiamine phosphate from 4-amino-2-methyl-5-diphosphomethylpyrimidine and 4-methyl-5-(2-phosphoethyl)-thiazole
Step 1 of 1: thiamine phosphate synthase (EC 2.5.1.3). Genes: thiE (MILUP08_46279, I0LC35)
  2-[(2R,5Z)-2-carboxy-4-methylthiazol-5(2H)-ylidene]ethyl phosphate + 4-amino-2-methyl-5-(diphosphooxymethyl)pyrimidine + 2 H(+) = thiamine phosphate + CO2 + diphosphate [RHEA:47844]
  2-(2-carboxy-4-methylthiazol-5-yl)ethyl phosphate + 4-amino-2-methyl-5-(diphosphooxymethyl)pyrimidine + 2 H(+) = thiamine phosphate + CO2 + diphosphate [RHEA:47848]
  4-methyl-5-(2-phosphooxyethyl)-thiazole + 4-amino-2-methyl-5-(diphosphooxymethyl)pyrimidine + H(+) = thiamine phosphate + diphosphate [RHEA:22328]

Sub-pathway: thiamine diphosphate from thiamine phosphate
Step 1 of 1: thiamine-phosphate kinase (EC 2.7.4.16). Genes: thiL (MILUP08_41433, I0KY72)
  thiamine phosphate + ATP = thiamine diphosphate + ADP [RHEA:15913]

Not placed at a step:
Member: glycine oxidase (EC 1.4.3.19). Genes: MILUP08_46278 (I0LC34)
  glycine + O2 + H2O = glyoxylate + H2O2 + NH4(+) [RHEA:11532]
Member: phosphomethylpyrimidine synthase (EC 4.1.99.17). Genes: thiC (MILUP08_46273, I0LC29)
  5-amino-1-(5-phospho-beta-D-ribosyl)imidazole + S-adenosyl-L-methionine = 4-amino-2-methyl-5-(phosphooxymethyl)pyrimidine + CO + 5'-deoxyadenosine + formate + L-methionine + 3 H(+) [RHEA:24840]
Member: thiazole synthase (EC 2.8.1.10). Genes: thiG (MILUP08_46276, I0LC32)
  [ThiS sulfur-carrier protein]-C-terminal-Gly-aminoethanethioate + 2-iminoacetate + 1-deoxy-D-xylulose 5-phosphate = [ThiS sulfur-carrier protein]-C-terminal Gly-Gly + 2-[(2R,5Z)-2-carboxy-4-methylthiazol-5(2H)-ylidene]ethyl phosphate + 2 H2O + H(+) [RHEA:26297]

Pathway: thiamine diphosphate biosynthesis (cofactor biosynthesis) in Micromonospora lupini str. Lupac 08.
